# RNA biosynthesis > RNA polymerase II-dependent transcription > transcription elongation > ELONGATOR transcription elongation complex > component ELP2

Organism: Aegilops tauschii
Source: MapMan bin assignment (PLAZA 5.0)

Genes assigned to this bin (1):
- AET1Gv20238300

Identifier: 15.3.5.2.2
Parent bin: RNA biosynthesis > RNA polymerase II-dependent transcription > transcription elongation > ELONGATOR transcription elongation complex
